Organism: Oryza meyeriana var. granulata

Inferred computationally, by protein orthology, from the curated rice pathway; names of forms and residue numbers follow that pathway's proteins.

Steps:

Step 1. (-)-(4S)-limonene synthase
GPP => (-)-limonene + PPi
Compartment: plastid stroma
Catalyst: Homologues of exostosin family protein (LOC_OS01G01780.1), (4S)-limonene synthase activity (EC 4.2.3.16)
Where:
  GPP = geranyl diphosphate
  (-)-limonene = (4S)-limonene
  Homologues of exostosin family protein (LOC_OS01G01780.1) = any of GrLcomp95162_c0_seq1, GrLcomp87282_c0_seq2, GrLcomp95162_c0_seq2, GrLcomp87282_c0_seq1

Genes (4): GrLcomp87282_c0_seq1, GrLcomp87282_c0_seq2, GrLcomp95162_c0_seq1, GrLcomp95162_c0_seq2

Pathway: Oleoresin monoterpene volatiles biosynthesis
Plant Reactome R-OGR-1119593; GO: monoterpene biosynthetic process (GO:0043693)

Parent pathway: Secondary metabolism